N-acetylneuraminate degradation in Clostridium fungisolvens

Class: Amino-sugar metabolism. Proteins placed by automatic annotation (unreviewed entries).

Sub-pathway: D-fructose 6-phosphate from N-acetylneuraminate
Step 5 of 5: glucosamine-6-phosphate deaminase (EC 3.5.99.6). Genes: nagB (bsdtw1_04078, A0A6V8SKZ1)
  alpha-D-glucosamine 6-phosphate + H2O = beta-D-fructose 6-phosphate + NH4(+) [RHEA:12172]
